Methane metabolism in unclassified Coprococcus (metagenomic species pangenome msp_0989)
Subsystem of Gut microbiome atlas model msp_0989, a genome-scale metabolic model of unclassified Coprococcus (metagenomic species pangenome msp_0989). It holds 6 reactions.
The model file names no subsystems; reactions are grouped by the subsystem or pathway that their identifiers have in BiGG, VMH, KEGG or MetaCyc, so a group may be only a fragment of its pathway.

1. ATP:D-fructose-6-phosphate 1-phosphotransferase, EC 2.7.1.11
   ATP + D-fructose-6-phosphate → ADP + D-fructose-1,6-bisphosphate  (cytosol)

2. D-Fructose-1,6-bisphosphate D-glyceraldehyde-3-phosphate-lyase, EC 4.1.2.13
   D-fructose-1,6-bisphosphate ⇌ Glycerone-phosphate + Glyceraldehyde3-phosphate  (cytosol)

3. Hydrogen:(acceptor) oxidoreductase, EC 1.12.98.1
   Coenzyme F420 + H2 → Reduced coenzyme F420  (cytosol)

4. carbon-monoxide,water:ferredoxin oxidoreductase, EC 1.2.7.4
   H2O + CO + Oxidizedferredoxin ⇌ CO2 + 3 H+ + Reducedferredoxin  (cytosol)

5. rxn07849, EC 1.2.99.5
   H2O + Formylmethanofuran ⇌ Formate + Methanofuran  (cytosol)

6. Formate:NADP+ oxidoreductase, EC 1.2.1.43
   NADP + Formate → NADPH + CO2  (cytosol)